One subsystem of 9646 (GEMsforTrophicLevels), a genome-scale metabolic model of Ailuropoda melanoleuca: 170 reactions and 170 genes.

reaction | equation | compartment | EC | gene rule | PMID
Gamma-Glutamyltransferase | H+ + leukotriene C4 → 5-L-gamma-glutamyl + LTD4 | extracellular | 2.3.2.2 | GGT6 or GGT7 or GGT5 or LOC100477414 | 6122208
Membrane Dipeptidase | H2O + LTD4 → glycine + leukotriene E4 | extracellular | 3.4.13.19 | DPEP1 or LOC100475142 or LOC100475395 | 3563417, 6293969
HMR_1088 | CoA + H+ + N-acetyl-LTE4 ⇌ acetyl-CoA + leukotriene E4 | cytosol | 2.3.1.- | ZDHHC16 or ESCO2 or NAA20 or ENSAMEG00000000814 or HHAT or LPGAT1 or MBOAT4 or ZDHHC21 or ESCO1 or NAT14 or ZDHHC19 or LPCAT4 or NAA50 or ZDHHC23 or ZDHHC17 or PNPLA3 or ZDHHC4 or NAT10 or MBOAT2 or DGAT2L6 or ZDHHC14 or NAA60 or LPCAT1 or ZDHHC20 or ZDHHC24 or LCLAT1 or NAA80 or ZDHHC8 or PORCN or LPCAT3 or ZDHHC2 or ZDHHC5 or ZDHHC9 or ZDHHC6 or ZDHHC12 or SH3GLB1 or LPCAT2 or ZDHHC1 or ZDHHC15 or YKT6 or MBOAT1 or ZDHHC13 or ZDHHC7 or ZDHHC22 or NAA10 or ENSAMEG00000019286 or GLYATL3 or ZDHHC3 or ENSAMEG00000029733 or NAA40 or NAT9 or PLA2G15 | 9870464, 9755286, 10833489, 9526099
HMR_1087 | H+ + leukotriene E4 → 11-trans-LTE4 | cytosol | - | - | -
HMR_1091 | CoA + H+ + N-acetyl-LTE4 ⇌ acetyl-CoA + leukotriene E4 | nucleus | 2.3.1.- | ZDHHC16 or ESCO2 or NAA20 or ENSAMEG00000000814 or HHAT or LPGAT1 or MBOAT4 or ZDHHC21 or ESCO1 or NAT14 or ZDHHC19 or LPCAT4 or NAA50 or ZDHHC23 or ZDHHC17 or PNPLA3 or ZDHHC4 or NAT10 or MBOAT2 or DGAT2L6 or ZDHHC14 or NAA60 or LPCAT1 or ZDHHC20 or ZDHHC24 or LCLAT1 or NAA80 or ZDHHC8 or PORCN or LPCAT3 or ZDHHC2 or ZDHHC5 or ZDHHC9 or ZDHHC6 or ZDHHC12 or SH3GLB1 or LPCAT2 or ZDHHC1 or ZDHHC15 or YKT6 or MBOAT1 or ZDHHC13 or ZDHHC7 or ZDHHC22 or NAA10 or ENSAMEG00000019286 or GLYATL3 or ZDHHC3 or ENSAMEG00000029733 or NAA40 or NAT9 or PLA2G15 | 9870464, 9755286, 10833489, 9526099
HMR_1093 | 5,6-epoxytetraene + H2O + NADP+ ⇌ H+ + leukotriene A4 + NADPH + O2 | cytosol | 1.13.11.31, 1.13.11.34 | ALOX5 or ALOX12 | 10224163, 9870464, 11323741
HMR_1080 | H2O + leukotriene A4 → leukotriene B4 | cytosol | 3.3.2.6, 3.4.11.6 | LTA4H or RNPEP | 6490615, 2995393
HMR_1100 | leukotriene B4 + NAD+ → 12-keto-LTB4 + H+ + NADH | cytosol | 1.1.1.184 | ENSAMEG00000005440 or LOC100482919 or ENSAMEG00000006889 or DHRS4 or ENSAMEG00000028070 | 9862787, 11368003, 9799565
HMR_1107 | 12-keto-LTB4 + H+ + NADPH + O2 → 12-oxo-20-hydroxy-LTB4 + H2O + NADP+ | cytosol | 1.14.13.30 | CYP4F22 or LOC100472316 | 9799565, 9862787, 11368003
HMR_1109 | 12-oxo-20-hydroxy-LTB4 + H+ + NADPH + O2 → 12-oxo-20-dihydroxy-LTB4 + H2O + NADP+ | cytosol | 1.14.13.30 | CYP4F22 or LOC100472316 | 9799565, 9862787, 11368003
HMR_1111 | 12-oxo-20-dihydroxy-LTB4 + H+ + NADPH + O2 → 12-oxo-20-trihydroxy-LTB4 + H2O + NADP+ | cytosol | 1.14.13.30 | CYP4F22 or LOC100472316 | 9799565, 9862787, 11368003
HMR_1114 | 12-oxo-20-carboxy-LTB4 + H+ + H2O ⇌ 12-oxo-20-trihydroxy-LTB4 | cytosol | - | - | 9799565, 9862787, 11368003
HMR_1113 | 12,20-dioxo-LTB4 + H2O ⇌ 12-oxo-20-dihydroxy-LTB4 | cytosol | - | - | 9799565, 9862787, 11368003
HMR_1119 | 12-keto-LTB4 + GSH ⇌ 12-oxo-c-LTB3 | cytosol | 2.5.1.18 | GSTZ1 or GSTM3 or ENSAMEG00000005658 or GSTK1 or MGST3 or MGST2 or GSTT2B or GSTO1 or GSTO2 or MGST1 or ENSAMEG00000025154 or ENSAMEG00000027033 or HPGDS or ENSAMEG00000030458 or LOC100465480 | 8244977
HMR_1123 | 10,11-dihydro-12R-hydroxy-LTC4 + NADP+ ⇌ 12-oxo-c-LTB3 + H+ + NADPH | cytosol | 1.1.1.184 | ENSAMEG00000005440 or LOC100482919 or ENSAMEG00000006889 or DHRS4 or ENSAMEG00000028070 | 8244977
HMR_1228 | 12-keto-LTB4 + H+ + NADH → 10,11-dihydro-12-oxo-LTB4 + NAD+ | cytosol | 1.3.1.- | TECRL or HSD17B12 or PTGR1 | 9862787, 8244977
HMR_1231 | 10,11-dihydro-12-oxo-LTB4 + H+ + NADPH → 10,11-dihydro-LTB4 + NADP+ | cytosol | 1.1.1.184 | ENSAMEG00000005440 or LOC100482919 or ENSAMEG00000006889 or DHRS4 or ENSAMEG00000028070 | 9862787, 8244977
HMR_1234 | 10,11-dihydro-LTB4 + H+ + NADPH + O2 → 20-OH-10,11-dihydro-LTB4 + H2O + NADP+ | cytosol | 1.14.13.30 | CYP4F22 or LOC100472316 | 9862787, 8244977
HMR_1236 | 20-OH-10,11-dihydro-LTB4 + H+ + NADPH + O2 → 10,11-dihydro-20-dihydroxy-LTB4 + H2O + NADP+ | cytosol | 1.14.13.30 | CYP4F22 or LOC100472316 | 9862787, 8244977
HMR_1238 | 10,11-dihydro-20-dihydroxy-LTB4 + H+ + NADPH + O2 → 10,11-dihydro-20-trihydroxy-LTB4 + H2O + NADP+ | cytosol | 1.14.13.30 | CYP4F22 or LOC100472316 | 9862787, 8244977
HMR_1241 | 10,11-dihydro-20-trihydroxy-LTB4 ⇌ 20-COOH-10,11-dihydro-LTB4 + H+ + H2O | cytosol | - | - | -
HMR_1244 | 20-COOH-10,11-dihydro-LTB4 + NADP+ → 20-COOH-LTB4 + H+ + NADPH | cytosol | 1.1.1.184 | ENSAMEG00000005440 or LOC100482919 or ENSAMEG00000006889 or DHRS4 or ENSAMEG00000028070 | 9862787, 8847485
HMR_1132 | 20-COOH-LTB4 + 2 H+ + NADH ⇌ 20-oxo-LTB4 + H2O + NAD+ | cytosol | 1.2.1.3 | ALDH9A1 or ENSAMEG00000009317 or ALDH7A1 or ALDH2 or ALDH1B1 or ENSAMEG00000025961 or ENSAMEG00000030745 | 9799565, 9862787, 11368003
Alcohol Dehydrogenase | 20-OH-LTB4 + NAD+ ⇌ 20-oxo-LTB4 + H+ + NADH | cytosol | 1.1.1.1 | LOC100479522 or ADHFE1 or ADH5 or ADH4 | 9862787, 11368003, 9799565
HMR_1248 | 20-COOH-LTB4 + ATP + CoA ⇌ 20-CoA-20-oxo-LTB4 + AMP + PPi | cytosol | 6.2.1.3 | LOC100473059 or ACSL3 or ACSL1 or SLC27A2 or ACSBG1 or ACSL5 or MEIKIN or ACSL6 or ACSL4 | 9784915
HMR_1263 | 10,11-dihydro-LTB4-CoA + AMP + PPi ⇌ 10,11-dihydro-LTB4 + ATP + CoA | cytosol | 6.2.1.3 | LOC100473059 or ACSL3 or ACSL1 or SLC27A2 or ACSBG1 or ACSL5 or MEIKIN or ACSL6 or ACSL4 | 9784915
HMR_1285 | 10,11-dihydro-12-epi-LTB4 ⇌ 10,11-dihydro-LTB4 | cytosol | - | - | 9862787, 8244977
Carbonyl Reductase (NADPH) | 10,11-dihydro-12-epi-LTB4 + NADP+ ⇌ 10,11-dihydro-12-oxo-LTB4 + H+ + NADPH | cytosol | 1.1.1.184 | ENSAMEG00000005440 or LOC100482919 or ENSAMEG00000006889 or DHRS4 or ENSAMEG00000028070 | -
Leukotriene-B4 20-Monooxygenase | H+ + leukotriene B4 + NADPH + O2 → 20-OH-LTB4 + H2O + NADP+ | cytosol | 1.14.13.30 | CYP4F22 or LOC100472316 | -
HMR_1137 | 20-OH-LTB4 + H+ + NADPH + O2 → 20-dihydroxy-LTB4 + H2O + NADP+ | cytosol | 1.14.13.30 | CYP4F22 or LOC100472316 | 9799565, 9862787, 11368003
HMR_1139 | 20-dihydroxy-LTB4 + H+ + NADPH + O2 → 20-trihydroxy-LTB4 + H2O + NADP+ | cytosol | 1.14.13.30 | CYP4F22 or LOC100472316 | 9799565, 9862787, 11368003
Leukotriene-C4 Synthase | GSH + leukotriene A4 → leukotriene C4 | cytosol | 4.4.1.20 | LTC4S | 8052639, 7937884
HMR_4796 | H2O + leukotriene C4 → glutamate + LTD4 | cytosol | 2.3.2.2 | GGT6 or GGT7 or GGT5 or LOC100477414 | 1968061
HMR_1092 | H2O + leukotriene A4 → 12-epi-LTB4 | cytosol | - | - | -
HMR_1096 | H+ + leukotriene A4 + NADPH + O2 → 5,6-epoxytetraene + H2O + NADP+ | nucleus | 1.13.11.31, 1.13.11.34 | ALOX5 or ALOX12 | 10224163, 9870464, 11323741
HMR_1098 | 13,14-dihydro-15-oxo-lipoxin A4 + NADP+ ⇌ 15-oxo-lipoxin A4 + H+ + NADPH | cytosol | 1.1.1.- | HSD17B8 or RDH10 or MDH1B or HSD17B11 or RDH13 or SDR42E2 or SDR9C7 or HTATIP2 or SDR16C5 or HSD3B7 or RDH12 or WWOX or HSD11B1L or CBR4 or ADH5 or HSD17B14 or CTBP1 or HSD11B2 or SDR42E1 or ENSAMEG00000026637 or ENSAMEG00000031215 | 10837478
HMR_1097 | 15-oxo-lipoxin A4 + H+ + NADH ⇌ lipoxin A4 + NAD+ | cytosol | 1.1.1.141 | HPGD | -
HMR_1099 | 13,14-dihydro-15-oxo-lipoxin A4 + H+ + NADPH ⇌ 13,14-dihydro-lipoxin A4 + NADP+ | cytosol | 1.1.1.141 | HPGD | -
HMR_1101 | leukotriene B4 + NAD+ → 12-keto-LTB4 + H+ + NADH | mitochondria | 1.1.1.184 | ENSAMEG00000005440 or LOC100482919 or ENSAMEG00000006889 or DHRS4 or ENSAMEG00000028070 | 9862787, 11368003, 9799565
HMR_1120 | 12-keto-LTB4 + GSH ⇌ 12-oxo-c-LTB3 | mitochondria | 2.5.1.18 | GSTZ1 or GSTM3 or ENSAMEG00000005658 or GSTK1 or MGST3 or MGST2 or GSTT2B or GSTO1 or GSTO2 or MGST1 or ENSAMEG00000025154 or ENSAMEG00000027033 or HPGDS or ENSAMEG00000030458 or LOC100465480 | 8244977
HMR_1124 | 10,11-dihydro-12R-hydroxy-LTC4 + NADP+ ⇌ 12-oxo-c-LTB3 + H+ + NADPH | mitochondria | 1.1.1.184 | ENSAMEG00000005440 or LOC100482919 or ENSAMEG00000006889 or DHRS4 or ENSAMEG00000028070 | 8244977
HMR_1229 | 12-keto-LTB4 + H+ + NADH → 10,11-dihydro-12-oxo-LTB4 + NAD+ | mitochondria | 1.3.1.- | TECRL or HSD17B12 or PTGR1 | 9862787, 8244977
HMR_1232 | 10,11-dihydro-12-oxo-LTB4 + H+ + NADPH → 10,11-dihydro-LTB4 + NADP+ | mitochondria | 1.1.1.184 | ENSAMEG00000005440 or LOC100482919 or ENSAMEG00000006889 or DHRS4 or ENSAMEG00000028070 | 9862787, 8244977
HMR_1264 | 10,11-dihydro-LTB4-CoA + AMP + PPi ⇌ 10,11-dihydro-LTB4 + ATP + CoA | mitochondria | 6.2.1.3 | LOC100473059 or ACSL3 or ACSL1 or SLC27A2 or ACSBG1 or ACSL5 or MEIKIN or ACSL6 or ACSL4 | 9784915
HMR_1281 | 10,11-dihydro-12-epi-LTB4 + NADP+ ⇌ 10,11-dihydro-12-oxo-LTB4 + H+ + NADPH | mitochondria | 1.1.1.184 | ENSAMEG00000005440 or LOC100482919 or ENSAMEG00000006889 or DHRS4 or ENSAMEG00000028070 | -
Carbonyl Reductase (NADPH) | leukotriene B4 + NADP+ → 12-keto-LTB4 + H+ + NADPH | mitochondria | 1.1.1.184 | ENSAMEG00000005440 or LOC100482919 or ENSAMEG00000006889 or DHRS4 or ENSAMEG00000028070 | 7929234, 1326548
HMR_1103 | leukotriene B4 + NAD+ → 12-keto-LTB4 + H+ + NADH | endoplasmic reticulum | 1.1.1.184 | ENSAMEG00000005440 or LOC100482919 or ENSAMEG00000006889 or DHRS4 or ENSAMEG00000028070 | 9862787, 11368003, 9799565
HMR_1108 | 12-keto-LTB4 + H+ + NADPH + O2 → 12-oxo-20-hydroxy-LTB4 + H2O + NADP+ | endoplasmic reticulum | 1.14.13.30 | CYP4F22 or LOC100472316 | 9799565, 9862787, 11368003
HMR_1110 | 12-oxo-20-hydroxy-LTB4 + H+ + NADPH + O2 → 12-oxo-20-dihydroxy-LTB4 + H2O + NADP+ | endoplasmic reticulum | 1.14.13.30 | CYP4F22 or LOC100472316 | 9799565, 9862787, 11368003
HMR_1112 | 12-oxo-20-dihydroxy-LTB4 + H+ + NADPH + O2 → 12-oxo-20-trihydroxy-LTB4 + H2O + NADP+ | endoplasmic reticulum | 1.14.13.30 | CYP4F22 or LOC100472316 | 9799565, 9862787, 11368003
HMR_1115 | 12-oxo-20-carboxy-LTB4 + H+ + H2O ⇌ 12-oxo-20-trihydroxy-LTB4 | endoplasmic reticulum | - | - | 9799565, 9862787, 11368003
HMR_1121 | 12-keto-LTB4 + GSH ⇌ 12-oxo-c-LTB3 | endoplasmic reticulum | 2.5.1.18 | GSTZ1 or GSTM3 or ENSAMEG00000005658 or GSTK1 or MGST3 or MGST2 or GSTT2B or GSTO1 or GSTO2 or MGST1 or ENSAMEG00000025154 or ENSAMEG00000027033 or HPGDS or ENSAMEG00000030458 or LOC100465480 | 8244977
HMR_1105 | leukotriene B4 + NADP+ → 12-keto-LTB4 + H+ + NADPH | peroxisome | 1.1.1.184 | ENSAMEG00000005440 or LOC100482919 or ENSAMEG00000006889 or DHRS4 or ENSAMEG00000028070 | 7929234, 1326548
HMR_1122 | 12-keto-LTB4 + GSH ⇌ 12-oxo-c-LTB3 | peroxisome | 2.5.1.18 | GSTZ1 or GSTM3 or ENSAMEG00000005658 or GSTK1 or MGST3 or MGST2 or GSTT2B or GSTO1 or GSTO2 or MGST1 or ENSAMEG00000025154 or ENSAMEG00000027033 or HPGDS or ENSAMEG00000030458 or LOC100465480 | 8244977
HMR_1125 | 10,11-dihydro-12R-hydroxy-LTC4 + NADP+ ⇌ 12-oxo-c-LTB3 + H+ + NADPH | peroxisome | 1.1.1.184 | ENSAMEG00000005440 or LOC100482919 or ENSAMEG00000006889 or DHRS4 or ENSAMEG00000028070 | 8244977
HMR_1230 | 12-keto-LTB4 + H+ + NADH → 10,11-dihydro-12-oxo-LTB4 + NAD+ | peroxisome | 1.3.1.- | TECRL or HSD17B12 or PTGR1 | 9862787, 8244977
HMR_1233 | 10,11-dihydro-12-oxo-LTB4 + H+ + NADPH → 10,11-dihydro-LTB4 + NADP+ | peroxisome | 1.1.1.184 | ENSAMEG00000005440 or LOC100482919 or ENSAMEG00000006889 or DHRS4 or ENSAMEG00000028070 | 9862787, 8244977
HMR_1266 | 10,11-dihydro-LTB4-CoA + AMP + PPi ⇌ 10,11-dihydro-LTB4 + ATP + CoA | peroxisome | 6.2.1.3 | LOC100473059 or ACSL3 or ACSL1 or SLC27A2 or ACSBG1 or ACSL5 or MEIKIN or ACSL6 or ACSL4 | 9784915
HMR_1282 | 10,11-dihydro-12-epi-LTB4 + NADP+ ⇌ 10,11-dihydro-12-oxo-LTB4 + H+ + NADPH | peroxisome | 1.1.1.184 | ENSAMEG00000005440 or LOC100482919 or ENSAMEG00000006889 or DHRS4 or ENSAMEG00000028070 | -
HMR_1106 | leukotriene B4 + NAD+ → 12-keto-LTB4 + H+ + NADH | peroxisome | 1.1.1.184 | ENSAMEG00000005440 or LOC100482919 or ENSAMEG00000006889 or DHRS4 or ENSAMEG00000028070 | 9862787, 11368003, 9799565
HMR_1116 | 12-oxo-10,11-dihydro-20-COOH-LTB4 + NADP+ ⇌ 12-oxo-20-carboxy-LTB4 + H+ + NADPH | cytosol | 1.1.1.184 | ENSAMEG00000005440 or LOC100482919 or ENSAMEG00000006889 or DHRS4 or ENSAMEG00000028070 | 8244977, 9862787
HMR_1117 | 12-oxo-10,11-dihydro-20-COOH-LTB4 + NADP+ ⇌ 12-oxo-20-carboxy-LTB4 + H+ + NADPH | endoplasmic reticulum | 1.1.1.184 | ENSAMEG00000005440 or LOC100482919 or ENSAMEG00000006889 or DHRS4 or ENSAMEG00000028070 | 8244977, 9862787
Leukotriene-B4 20-Monooxygenase | H+ + leukotriene B4 + NADPH + O2 → 20-OH-LTB4 + H2O + NADP+ | mitochondria | 1.14.13.30 | CYP4F22 or LOC100472316 | -
HMR_1130 | 20-OH-LTB4 + NAD+ ⇌ 20-oxo-LTB4 + H+ + NADH | mitochondria | 1.1.1.1 | LOC100479522 or ADHFE1 or ADH5 or ADH4 | 9862787, 11368003, 9799565
HMR_1133 | 20-COOH-LTB4 + 2 H+ + NADH ⇌ 20-oxo-LTB4 + H2O + NAD+ | mitochondria | 1.2.1.3 | ALDH9A1 or ENSAMEG00000009317 or ALDH7A1 or ALDH2 or ALDH1B1 or ENSAMEG00000025961 or ENSAMEG00000030745 | 9799565, 9862787, 11368003
HMR_1128 | H+ + leukotriene B4 + NADPH + O2 → 20-OH-LTB4 + H2O + NADP+ | endoplasmic reticulum | 1.14.13.30 | CYP4F22 or LOC100472316 | -
HMR_1131 | 20-OH-LTB4 + NAD+ ⇌ 20-oxo-LTB4 + H+ + NADH | endoplasmic reticulum | 1.1.1.1 | LOC100479522 or ADHFE1 or ADH5 or ADH4 | 9862787, 11368003, 9799565
HMR_1134 | 20-COOH-LTB4 + 2 H+ + NADH ⇌ 20-oxo-LTB4 + H2O + NAD+ | endoplasmic reticulum | 1.2.1.3 | ALDH9A1 or ENSAMEG00000009317 or ALDH7A1 or ALDH2 or ALDH1B1 or ENSAMEG00000025961 or ENSAMEG00000030745 | 9799565, 9862787, 11368003
HMR_1136 | 20-dihydroxy-LTB4 ⇌ 20-oxo-LTB4 + H2O | endoplasmic reticulum | - | - | 9799565, 9862787, 11368003
HMR_1138 | 20-OH-LTB4 + H+ + NADPH + O2 → 20-dihydroxy-LTB4 + H2O + NADP+ | endoplasmic reticulum | 1.14.13.30 | CYP4F22 or LOC100472316 | 9799565, 9862787, 11368003
HMR_1140 | 20-dihydroxy-LTB4 + H+ + NADPH + O2 → 20-trihydroxy-LTB4 + H2O + NADP+ | endoplasmic reticulum | 1.14.13.30 | CYP4F22 or LOC100472316 | 9799565, 9862787, 11368003
HMR_1142 | 20-COOH-LTB4 + H+ + H2O ⇌ 20-trihydroxy-LTB4 | endoplasmic reticulum | - | - | 9799565, 9862787, 11368003
HMR_1146 | 5-oxo-6-trans-LTB4 + H+ + NADPH ⇌ 6-trans-LTB4 + NADP+ | cytosol | 1.1.1.184 | ENSAMEG00000005440 or LOC100482919 or ENSAMEG00000006889 or DHRS4 or ENSAMEG00000028070 | 9694844
HMR_1147 | 5-oxo-6-trans-LTB4 + H+ + NADPH ⇌ 6-trans-LTB4 + NADP+ | mitochondria | 1.1.1.184 | ENSAMEG00000005440 or LOC100482919 or ENSAMEG00000006889 or DHRS4 or ENSAMEG00000028070 | 9694844
HMR_1148 | 5-oxo-6-trans-LTB4 + H+ + NADPH ⇌ 6-trans-LTB4 + NADP+ | peroxisome | 1.1.1.184 | ENSAMEG00000005440 or LOC100482919 or ENSAMEG00000006889 or DHRS4 or ENSAMEG00000028070 | 9694844
HMR_1149 | 5-oxo-6-trans-LTB4 + H+ + NADPH ⇌ 6,7-dihydro-5-oxo-LTB4 + NADP+ | cytosol | - | LOC100471717 or CYP2J2 or CYP2U1 or CYP2E1 or ENSAMEG00000004376 or LOC100471407 or LOC100472774 or LOC100473028 or CYP19A1 or CYP2D6 or CYP2S1 or LOC100464347 or LOC100464844 or LOC100465345 or CYP4B1 or LOC100465091 or ENSAMEG00000026870 or CYP1B1 | -
HMR_1153 | 6,7-dihydro-5-oxo-LTB4 + H+ + NADPH ⇌ 6,7-dihydro-LTB4 + NADP+ | cytosol | 1.14.14.1 | LOC100471717 or CYP2J2 or CYP2U1 or CYP2E1 or ENSAMEG00000004376 or LOC100471407 or LOC100472774 or LOC100473028 or CYP19A1 or CYP2D6 or CYP2S1 or LOC100464347 or LOC100464844 or LOC100465345 or CYP4B1 or LOC100465091 or ENSAMEG00000026870 or CYP1B1 | 9694844
HMR_1157 | 5-oxo-12(R)-hydroxy-eicosa-(8E,10E,14Z)-trienoyl-CoA + AMP + PPi ⇌ 6,7-dihydro-5-oxo-LTB4 + ATP + CoA | cytosol | 6.2.1.3 | LOC100473059 or ACSL3 or ACSL1 or SLC27A2 or ACSBG1 or ACSL5 or MEIKIN or ACSL6 or ACSL4 | 9784915
HMR_1150 | 5-oxo-6-trans-LTB4 + H+ + NADPH ⇌ 6,7-dihydro-5-oxo-LTB4 + NADP+ | mitochondria | - | LOC100471717 or CYP2J2 or CYP2U1 or CYP2E1 or ENSAMEG00000004376 or LOC100471407 or LOC100472774 or LOC100473028 or CYP19A1 or CYP2D6 or CYP2S1 or LOC100464347 or LOC100464844 or LOC100465345 or CYP4B1 or LOC100465091 or ENSAMEG00000026870 or CYP1B1 | -
HMR_1154 | 6,7-dihydro-5-oxo-LTB4 + H+ + NADPH ⇌ 6,7-dihydro-LTB4 + NADP+ | mitochondria | 1.14.14.1 | LOC100471717 or CYP2J2 or CYP2U1 or CYP2E1 or ENSAMEG00000004376 or LOC100471407 or LOC100472774 or LOC100473028 or CYP19A1 or CYP2D6 or CYP2S1 or LOC100464347 or LOC100464844 or LOC100465345 or CYP4B1 or LOC100465091 or ENSAMEG00000026870 or CYP1B1 | 9694844
HMR_1158 | 5-oxo-12(R)-hydroxy-eicosa-(8E,10E,14Z)-trienoyl-CoA + AMP + PPi ⇌ 6,7-dihydro-5-oxo-LTB4 + ATP + CoA | mitochondria | 6.2.1.3 | LOC100473059 or ACSL3 or ACSL1 or SLC27A2 or ACSBG1 or ACSL5 or MEIKIN or ACSL6 or ACSL4 | 9784915
HMR_1151 | 5-oxo-6-trans-LTB4 + H+ + NADPH ⇌ 6,7-dihydro-5-oxo-LTB4 + NADP+ | endoplasmic reticulum | - | LOC100471717 or CYP2J2 or CYP2U1 or CYP2E1 or ENSAMEG00000004376 or LOC100471407 or LOC100472774 or LOC100473028 or CYP19A1 or CYP2D6 or CYP2S1 or LOC100464347 or LOC100464844 or LOC100465345 or CYP4B1 or LOC100465091 or ENSAMEG00000026870 or CYP1B1 | -
HMR_1155 | 6,7-dihydro-5-oxo-LTB4 + H+ + NADPH ⇌ 6,7-dihydro-LTB4 + NADP+ | endoplasmic reticulum | 1.14.14.1 | LOC100471717 or CYP2J2 or CYP2U1 or CYP2E1 or ENSAMEG00000004376 or LOC100471407 or LOC100472774 or LOC100473028 or CYP19A1 or CYP2D6 or CYP2S1 or LOC100464347 or LOC100464844 or LOC100465345 or CYP4B1 or LOC100465091 or ENSAMEG00000026870 or CYP1B1 | 9694844
HMR_1159 | 5-oxo-12(R)-hydroxy-eicosa-(8E,10E,14Z)-trienoyl-CoA + AMP + PPi ⇌ 6,7-dihydro-5-oxo-LTB4 + ATP + CoA | endoplasmic reticulum | 6.2.1.3 | LOC100473059 or ACSL3 or ACSL1 or SLC27A2 or ACSBG1 or ACSL5 or MEIKIN or ACSL6 or ACSL4 | 9784915
HMR_1152 | 5-oxo-6-trans-LTB4 + H+ + NADPH ⇌ 6,7-dihydro-5-oxo-LTB4 + NADP+ | peroxisome | - | LOC100471717 or CYP2J2 or CYP2U1 or CYP2E1 or ENSAMEG00000004376 or LOC100471407 or LOC100472774 or LOC100473028 or CYP19A1 or CYP2D6 or CYP2S1 or LOC100464347 or LOC100464844 or LOC100465345 or CYP4B1 or LOC100465091 or ENSAMEG00000026870 or CYP1B1 | -
HMR_1156 | 6,7-dihydro-5-oxo-LTB4 + H+ + NADPH ⇌ 6,7-dihydro-LTB4 + NADP+ | peroxisome | 1.14.14.1 | LOC100471717 or CYP2J2 or CYP2U1 or CYP2E1 or ENSAMEG00000004376 or LOC100471407 or LOC100472774 or LOC100473028 or CYP19A1 or CYP2D6 or CYP2S1 or LOC100464347 or LOC100464844 or LOC100465345 or CYP4B1 or LOC100465091 or ENSAMEG00000026870 or CYP1B1 | 9694844
HMR_1160 | 5-oxo-12(R)-hydroxy-eicosa-(8E,10E,14Z)-trienoyl-CoA + AMP + PPi ⇌ 6,7-dihydro-5-oxo-LTB4 + ATP + CoA | peroxisome | 6.2.1.3 | LOC100473059 or ACSL3 or ACSL1 or SLC27A2 or ACSBG1 or ACSL5 or MEIKIN or ACSL6 or ACSL4 | 9784915
HMR_1161 | 5-oxo-12(R)-hydroxy-eicosa-(8E,10E,14Z)-trienoyl-CoA + O2 → 5-oxo-12(R)-hydroxy-eicosa-(2E,8E,10E,14Z)-tetraenoyl-CoA + H2O2 | mitochondria | 1.3.3.6 | ACOX1 or ACOX3 | 7649996
HMR_1163 | 5-oxo-12(R)-hydroxy-eicosa-(2E,8E,10E,14Z)-tetraenoyl-CoA + H2O → 3(S),12(R)-dihydroxy-5-oxo-eicosa-(8E,10E,14Z)-trienoyl-CoA | mitochondria | 4.2.1.17 | HADHA and ECHS1 and EHHADH | 7649996
HMR_1165 | 3(S),12(R)-dihydroxy-5-oxo-eicosa-(8E,10E,14Z)-trienoyl-CoA + NAD+ → 3,5-dioxo-12(R)-hydroxy-eicosa-(8E,10E,14Z)-trienoyl-CoA + H+ + NADH | mitochondria | 1.1.1.35, 1.1.1.211 | HADH and HADHA and HSD17B10 | 7649996
HMR_1167 | 3,5-dioxo-12(R)-hydroxy-eicosa-(8E,10E,14Z)-trienoyl-CoA + CoA → 3-oxo-10(R)-hydroxy-octadeca-(6E,8E,12Z)-trienoyl-CoA + acetyl-CoA | mitochondria | 2.3.1.16, 1.1.1.211 | HADHA and ACAA2 | 7649996
HMR_1170 | 3-oxo-10(R)-hydroxy-octadeca-(6E,8E,12Z)-trienoyl-CoA + H2O → 3-oxo-10(R)-hydroxy-octadeca-(6E,8E,12Z)-trienoate + CoA + H+ | mitochondria | 3.1.2.2 | LOC100476252 or ACOT7 or LOC100478713 or ACOT6 or ACOT4 | 11673457
HMR_1162 | 5-oxo-12(R)-hydroxy-eicosa-(8E,10E,14Z)-trienoyl-CoA + O2 → 5-oxo-12(R)-hydroxy-eicosa-(2E,8E,10E,14Z)-tetraenoyl-CoA + H2O2 | peroxisome | 1.3.3.6 | ACOX1 or ACOX3 | 7649996
HMR_1164 | 5-oxo-12(R)-hydroxy-eicosa-(2E,8E,10E,14Z)-tetraenoyl-CoA + H2O → 3(S),12(R)-dihydroxy-5-oxo-eicosa-(8E,10E,14Z)-trienoyl-CoA | peroxisome | 4.2.1.17 | HADHA and ECI2 and EHHADH and ECI1 | 7649996
HMR_1166 | 3(S),12(R)-dihydroxy-5-oxo-eicosa-(8E,10E,14Z)-trienoyl-CoA + NAD+ → 3,5-dioxo-12(R)-hydroxy-eicosa-(8E,10E,14Z)-trienoyl-CoA + H+ + NADH | peroxisome | 1.1.1.35, 1.1.1.211 | HSD17B4 and EHHADH and ACAA1 | 7649996
HMR_1168 | 3,5-dioxo-12(R)-hydroxy-eicosa-(8E,10E,14Z)-trienoyl-CoA + CoA → 3-oxo-10(R)-hydroxy-octadeca-(6E,8E,12Z)-trienoyl-CoA + acetyl-CoA | peroxisome | 2.3.1.16 | MYO5B and ACAA1 | 7649996
HMR_1171 | 3-oxo-10(R)-hydroxy-octadeca-(6E,8E,12Z)-trienoyl-CoA + H2O → 3-oxo-10(R)-hydroxy-octadeca-(6E,8E,12Z)-trienoate + CoA + H+ | peroxisome | 3.1.2.2 | LOC100476252 or ACOT7 or LOC100478713 or ACOT6 or ACOT4 | 11673457
HMR_1186 | 5-oxo-(6E)-12-epi-LTB4 ⇌ 5-oxo-12-HETE | cytosol | - | - | 1326548, 7929234
HMR_1190 | 5-oxo-(6E)-12-epi-LTB4 + H+ + NADPH ⇌ 6-trans-12-epi-LTB4 + NADP+ | cytosol | 1.1.1.184 | ENSAMEG00000005440 or LOC100482919 or ENSAMEG00000006889 or DHRS4 or ENSAMEG00000028070 | 9694844
HMR_1191 | 5-oxo-(6E)-12-epi-LTB4 + H+ + NADPH ⇌ 6-trans-12-epi-LTB4 + NADP+ | mitochondria | 1.1.1.184 | ENSAMEG00000005440 or LOC100482919 or ENSAMEG00000006889 or DHRS4 or ENSAMEG00000028070 | 9694844
HMR_1192 | 5-oxo-(6E)-12-epi-LTB4 + H+ + NADPH ⇌ 6-trans-12-epi-LTB4 + NADP+ | peroxisome | 1.1.1.184 | ENSAMEG00000005440 or LOC100482919 or ENSAMEG00000006889 or DHRS4 or ENSAMEG00000028070 | 9694844
HMR_1193 | 5-oxo-(6E)-12-epi-LTB4 + H+ + NADPH ⇌ 6,7-dihydro-5-oxo-12-epi-LTB4 + NADP+ | cytosol | 1.14.14.1 | LOC100471717 or CYP2J2 or CYP2U1 or CYP2E1 or ENSAMEG00000004376 or LOC100471407 or LOC100472774 or LOC100473028 or CYP19A1 or CYP2D6 or CYP2S1 or LOC100464347 or LOC100464844 or LOC100465345 or CYP4B1 or LOC100465091 or ENSAMEG00000026870 or CYP1B1 | 9694844
HMR_1197 | 6,7-dihydro-12-epi-LTB4 + NADP+ ⇌ 6,7-dihydro-5-oxo-12-epi-LTB4 + H+ + NADPH | cytosol | - | - | -
HMR_1200 | 5-oxo-12(S)-hydroxy-eicosa-(8E,10E,14Z)-trienoyl-CoA + AMP + PPi ⇌ 6,7-dihydro-5-oxo-12-epi-LTB4 + ATP + CoA | cytosol | 6.2.1.3 | LOC100473059 or ACSL3 or ACSL1 or SLC27A2 or ACSBG1 or ACSL5 or MEIKIN or ACSL6 or ACSL4 | 9784915
HMR_1194 | 5-oxo-(6E)-12-epi-LTB4 + H+ + NADPH ⇌ 6,7-dihydro-5-oxo-12-epi-LTB4 + NADP+ | mitochondria | 1.14.14.1 | LOC100471717 or CYP2J2 or CYP2U1 or CYP2E1 or ENSAMEG00000004376 or LOC100471407 or LOC100472774 or LOC100473028 or CYP19A1 or CYP2D6 or CYP2S1 or LOC100464347 or LOC100464844 or LOC100465345 or CYP4B1 or LOC100465091 or ENSAMEG00000026870 or CYP1B1 | 9694844
HMR_1198 | 6,7-dihydro-12-epi-LTB4 + NADP+ ⇌ 6,7-dihydro-5-oxo-12-epi-LTB4 + H+ + NADPH | mitochondria | - | - | -
HMR_1201 | 5-oxo-12(S)-hydroxy-eicosa-(8E,10E,14Z)-trienoyl-CoA + AMP + PPi ⇌ 6,7-dihydro-5-oxo-12-epi-LTB4 + ATP + CoA | mitochondria | 6.2.1.3 | LOC100473059 or ACSL3 or ACSL1 or SLC27A2 or ACSBG1 or ACSL5 or MEIKIN or ACSL6 or ACSL4 | 9784915
HMR_1195 | 5-oxo-(6E)-12-epi-LTB4 + H+ + NADPH ⇌ 6,7-dihydro-5-oxo-12-epi-LTB4 + NADP+ | endoplasmic reticulum | 1.14.14.1 | LOC100471717 or CYP2J2 or CYP2U1 or CYP2E1 or ENSAMEG00000004376 or LOC100471407 or LOC100472774 or LOC100473028 or CYP19A1 or CYP2D6 or CYP2S1 or LOC100464347 or LOC100464844 or LOC100465345 or CYP4B1 or LOC100465091 or ENSAMEG00000026870 or CYP1B1 | 9694844
HMR_1202 | 5-oxo-12(S)-hydroxy-eicosa-(8E,10E,14Z)-trienoyl-CoA + AMP + PPi ⇌ 6,7-dihydro-5-oxo-12-epi-LTB4 + ATP + CoA | endoplasmic reticulum | 6.2.1.3 | LOC100473059 or ACSL3 or ACSL1 or SLC27A2 or ACSBG1 or ACSL5 or MEIKIN or ACSL6 or ACSL4 | 9784915
HMR_1196 | 5-oxo-(6E)-12-epi-LTB4 + H+ + NADPH ⇌ 6,7-dihydro-5-oxo-12-epi-LTB4 + NADP+ | peroxisome | 1.14.14.1 | LOC100471717 or CYP2J2 or CYP2U1 or CYP2E1 or ENSAMEG00000004376 or LOC100471407 or LOC100472774 or LOC100473028 or CYP19A1 or CYP2D6 or CYP2S1 or LOC100464347 or LOC100464844 or LOC100465345 or CYP4B1 or LOC100465091 or ENSAMEG00000026870 or CYP1B1 | 9694844
HMR_1199 | 6,7-dihydro-12-epi-LTB4 + NADP+ ⇌ 6,7-dihydro-5-oxo-12-epi-LTB4 + H+ + NADPH | peroxisome | - | - | -
HMR_1203 | 5-oxo-12(S)-hydroxy-eicosa-(8E,10E,14Z)-trienoyl-CoA + AMP + PPi ⇌ 6,7-dihydro-5-oxo-12-epi-LTB4 + ATP + CoA | peroxisome | 6.2.1.3 | LOC100473059 or ACSL3 or ACSL1 or SLC27A2 or ACSBG1 or ACSL5 or MEIKIN or ACSL6 or ACSL4 | 9784915
HMR_1204 | 5-oxo-12(S)-hydroxy-eicosa-(8E,10E,14Z)-trienoyl-CoA + O2 → 5-oxo-12(S)-hydroxy-eicosa-(2E,8E,10E,14Z)-tetraenoyl-CoA + H2O2 | mitochondria | 1.3.3.6 | ACOX1 or ACOX3 | 7649996
HMR_1206 | 5-oxo-12(S)-hydroxy-eicosa-(2E,8E,10E,14Z)-tetraenoyl-CoA + H2O → 3(S),12(S)-dihydroxy-5-oxo-eicosa-(8E,10E,14Z)-trienoyl-CoA | mitochondria | 4.2.1.17 | HADHA and ECHS1 and EHHADH | 7649996
HMR_1208 | 3(S),12(S)-dihydroxy-5-oxo-eicosa-(8E,10E,14Z)-trienoyl-CoA + NAD+ → 3,5-dioxo-12(S)-hydroxy-eicosa-(8E,10E,14Z)-trienoyl-CoA + H+ + NADH | mitochondria | 1.1.1.35, 1.1.1.211 | HADH and HADHA and HSD17B10 | 7649996
HMR_1210 | 3,5-dioxo-12(S)-hydroxy-eicosa-(8E,10E,14Z)-trienoyl-CoA + CoA → 3-oxo-10(S)-hydroxy-octadeca-(6E,8E,12Z)-trienoyl-CoA + acetyl-CoA | mitochondria | 2.3.1.16, 1.1.1.211 | HADHA and ACAA2 | 7649996
HMR_1212 | 3-oxo-10(S)-hydroxy-octadeca-(6E,8E,12Z)-trienoyl-CoA + H2O → 3-oxo-10(S)-hydroxy-octadeca-(6E,8E,12Z)-trienoate + CoA + H+ | mitochondria | 3.1.2.2 | LOC100476252 or ACOT7 or LOC100478713 or ACOT6 or ACOT4 | 11673457
HMR_1205 | 5-oxo-12(S)-hydroxy-eicosa-(8E,10E,14Z)-trienoyl-CoA + O2 → 5-oxo-12(S)-hydroxy-eicosa-(2E,8E,10E,14Z)-tetraenoyl-CoA + H2O2 | peroxisome | 1.3.3.6 | ACOX1 or ACOX3 | 7649996
HMR_1207 | 5-oxo-12(S)-hydroxy-eicosa-(2E,8E,10E,14Z)-tetraenoyl-CoA + H2O → 3(S),12(S)-dihydroxy-5-oxo-eicosa-(8E,10E,14Z)-trienoyl-CoA | peroxisome | 4.2.1.17 | HADHA and ECI2 and EHHADH and ECI1 | 7649996
HMR_1209 | 3(S),12(S)-dihydroxy-5-oxo-eicosa-(8E,10E,14Z)-trienoyl-CoA + NAD+ → 3,5-dioxo-12(S)-hydroxy-eicosa-(8E,10E,14Z)-trienoyl-CoA + H+ + NADH | peroxisome | 1.1.1.35, 1.1.1.211 | HSD17B4 and EHHADH and ACAA1 | 7649996
HMR_1211 | 3,5-dioxo-12(S)-hydroxy-eicosa-(8E,10E,14Z)-trienoyl-CoA + CoA → 3-oxo-10(S)-hydroxy-octadeca-(6E,8E,12Z)-trienoyl-CoA + acetyl-CoA | peroxisome | 2.3.1.16 | MYO5B and ACAA1 | 7649996
HMR_1213 | 3-oxo-10(S)-hydroxy-octadeca-(6E,8E,12Z)-trienoyl-CoA + H2O → 3-oxo-10(S)-hydroxy-octadeca-(6E,8E,12Z)-trienoate + CoA + H+ | peroxisome | 3.1.2.2 | LOC100476252 or ACOT7 or LOC100478713 or ACOT6 or ACOT4 | 11673457
HMR_1245 | 20-COOH-10,11-dihydro-LTB4 + NADP+ → 20-COOH-LTB4 + H+ + NADPH | mitochondria | 1.1.1.184 | ENSAMEG00000005440 or LOC100482919 or ENSAMEG00000006889 or DHRS4 or ENSAMEG00000028070 | 9862787, 8847485
HMR_1247 | 20-COOH-LTB4 + CoA + FAD + H2O + NAD+ → 18-COOH-LTB4 + acetyl-CoA + FADH2 + H+ + NADH | mitochondria | - | - | -
HMR_1249 | 20-COOH-LTB4 + ATP + CoA ⇌ 20-CoA-20-oxo-LTB4 + AMP + PPi | mitochondria | 6.2.1.3 | LOC100473059 or ACSL3 or ACSL1 or SLC27A2 or ACSBG1 or ACSL5 or MEIKIN or ACSL6 or ACSL4 | 9784915
HMR_1253 | 20-CoA-20-oxo-LTB4 + O2 → (18E)-20-oxo-20-CoA-LTB4 + H2O2 | mitochondria | 1.3.3.6 | ACOX1 or ACOX3 | 12054595
HMR_1255 | (18E)-20-oxo-20-CoA-LTB4 + H2O → 20-CoA-20-oxo-18r-hydroxy-LTB4 | mitochondria | 4.2.1.17 | HADHA and ECHS1 and EHHADH | 12054595
HMR_1257 | 20-CoA-20-oxo-18r-hydroxy-LTB4 + NAD+ → 18,20-dioxo-20-CoA-LTB4 + H+ + NADH | mitochondria | 1.1.1.35, 1.1.1.211 | HADH and HADHA and HSD17B10 | 12054595
HMR_1259 | 18,20-dioxo-20-CoA-LTB4 + CoA → 18-CoA-18-oxo-dinor-LTB4 + acetyl-CoA | mitochondria | 2.3.1.16, 1.1.1.211 | HADHA and ACAA2 | 12054595
HMR_1261 | 18-CoA-18-oxo-dinor-LTB4 + H2O → CoA + H+ + omega-carboxy-trinor-LTB4 | mitochondria | 3.1.2.2 | LOC100476252 or ACOT7 or LOC100478713 or ACOT6 or ACOT4 | 11673457
HMR_1246 | 20-COOH-10,11-dihydro-LTB4 + NADP+ → 20-COOH-LTB4 + H+ + NADPH | peroxisome | 1.1.1.184 | ENSAMEG00000005440 or LOC100482919 or ENSAMEG00000006889 or DHRS4 or ENSAMEG00000028070 | 9862787, 8847485
HMR_1251 | 20-COOH-LTB4 + ATP + CoA ⇌ 20-CoA-20-oxo-LTB4 + AMP + PPi | peroxisome | 6.2.1.3 | LOC100473059 or ACSL3 or ACSL1 or SLC27A2 or ACSBG1 or ACSL5 or MEIKIN or ACSL6 or ACSL4 | 9784915
HMR_1254 | 20-CoA-20-oxo-LTB4 + O2 → (18E)-20-oxo-20-CoA-LTB4 + H2O2 | peroxisome | 1.3.3.6 | ACOX1 or ACOX3 | 12054595
HMR_1256 | (18E)-20-oxo-20-CoA-LTB4 + H2O → 20-CoA-20-oxo-18r-hydroxy-LTB4 | peroxisome | 4.2.1.17 | HADHA and ECI2 and EHHADH and ECI1 | 12054595
HMR_1258 | 20-CoA-20-oxo-18r-hydroxy-LTB4 + NAD+ → 18,20-dioxo-20-CoA-LTB4 + H+ + NADH | peroxisome | 1.1.1.35, 1.1.1.211 | HSD17B4 and EHHADH and ACAA1 | 12054595
HMR_1260 | 18,20-dioxo-20-CoA-LTB4 + CoA → 18-CoA-18-oxo-dinor-LTB4 + acetyl-CoA | peroxisome | 2.3.1.16 | MYO5B and ACAA1 | 12054595
HMR_1262 | 18-CoA-18-oxo-dinor-LTB4 + H2O → CoA + H+ + omega-carboxy-trinor-LTB4 | peroxisome | 3.1.2.2 | LOC100476252 or ACOT7 or LOC100478713 or ACOT6 or ACOT4 | 11673457
HMR_1250 | 20-COOH-LTB4 + ATP + CoA ⇌ 20-CoA-20-oxo-LTB4 + AMP + PPi | endoplasmic reticulum | 6.2.1.3 | LOC100473059 or ACSL3 or ACSL1 or SLC27A2 or ACSBG1 or ACSL5 or MEIKIN or ACSL6 or ACSL4 | 9784915
HMR_1265 | 10,11-dihydro-LTB4-CoA + AMP + PPi ⇌ 10,11-dihydro-LTB4 + ATP + CoA | endoplasmic reticulum | 6.2.1.3 | LOC100473059 or ACSL3 or ACSL1 or SLC27A2 or ACSBG1 or ACSL5 or MEIKIN or ACSL6 or ACSL4 | 9784915
HMR_1235 | 10,11-dihydro-LTB4 + H+ + NADPH + O2 → 20-OH-10,11-dihydro-LTB4 + H2O + NADP+ | endoplasmic reticulum | 1.14.13.30 | CYP4F22 or LOC100472316 | 9862787, 8244977
HMR_1237 | 20-OH-10,11-dihydro-LTB4 + H+ + NADPH + O2 → 10,11-dihydro-20-dihydroxy-LTB4 + H2O + NADP+ | endoplasmic reticulum | 1.14.13.30 | CYP4F22 or LOC100472316 | 9862787, 8244977
HMR_1239 | 10,11-dihydro-20-dihydroxy-LTB4 + H+ + NADPH + O2 → 10,11-dihydro-20-trihydroxy-LTB4 + H2O + NADP+ | endoplasmic reticulum | 1.14.13.30 | CYP4F22 or LOC100472316 | 9862787, 8244977
HMR_1270 | 10,11-dihydro-LTB4-CoA + O2 → 5(S),12(R)-dihydroxy-eicosa-2,8-trans-6,14-cis-tetraenoyl-CoA + H2O2 | mitochondria | 1.3.3.6 | ACOX1 or ACOX3 | 11368003, 9862787
HMR_1272 | 5(S),12(R)-dihydroxy-eicosa-2,8-trans-6,14-cis-tetraenoyl-CoA + H2O → 3(S),5(S),12(R)-trihydroxy-eicosa-8-trans-6,14-cis-trienoyl-CoA | mitochondria | 4.2.1.17 | HADHA and ECHS1 and EHHADH | 11368003, 9862787
HMR_1274 | 3(S),5(S),12(R)-trihydroxy-eicosa-8-trans-6,14-cis-trienoyl-CoA + NAD+ → 3-oxo-5(S),12(R)-dihydroxy-eicosa-8-trans-6,14-cis-trienoyl-CoA + H+ + NADH | mitochondria | 1.1.1.35, 1.1.1.211 | HADH and HADHA and HSD17B10 | 11368003, 9862787
HMR_1276 | 3-oxo-5(S),12(R)-dihydroxy-eicosa-8-trans-6,14-cis-trienoyl-CoA + CoA → 3(S),10(R)-OH-octadeca-6-trans-4,12-cis-trienoyl-CoA + acetyl-CoA | mitochondria | 2.3.1.16, 1.1.1.211 | HADHA and ACAA2 | 9862787, 11368003
HMR_1278 | 3(S),10(R)-OH-octadeca-6-trans-4,12-cis-trienoyl-CoA + H2O → 3(S),10(R)-OH-octadeca-6-trans-4,12-cis-trienoate + CoA + H+ | mitochondria | 3.1.2.2 | LOC100476252 or ACOT7 or LOC100478713 or ACOT6 or ACOT4 | 11673457
HMR_1271 | 10,11-dihydro-LTB4-CoA + O2 → 5(S),12(R)-dihydroxy-eicosa-2,8-trans-6,14-cis-tetraenoyl-CoA + H2O2 | peroxisome | 1.3.3.6 | ACOX1 or ACOX3 | 11368003, 9862787
HMR_1273 | 5(S),12(R)-dihydroxy-eicosa-2,8-trans-6,14-cis-tetraenoyl-CoA + H2O → 3(S),5(S),12(R)-trihydroxy-eicosa-8-trans-6,14-cis-trienoyl-CoA | peroxisome | 4.2.1.17 | HADHA and ECI2 and EHHADH and ECI1 | 11368003, 9862787
HMR_1275 | 3(S),5(S),12(R)-trihydroxy-eicosa-8-trans-6,14-cis-trienoyl-CoA + NAD+ → 3-oxo-5(S),12(R)-dihydroxy-eicosa-8-trans-6,14-cis-trienoyl-CoA + H+ + NADH | peroxisome | 1.1.1.35, 1.1.1.211 | HSD17B4 and EHHADH and ACAA1 | 11368003, 9862787
HMR_1277 | 3-oxo-5(S),12(R)-dihydroxy-eicosa-8-trans-6,14-cis-trienoyl-CoA + CoA → 3(S),10(R)-OH-octadeca-6-trans-4,12-cis-trienoyl-CoA + acetyl-CoA | peroxisome | 2.3.1.16 | MYO5B and ACAA1 | 9862787, 11368003
HMR_1279 | 3(S),10(R)-OH-octadeca-6-trans-4,12-cis-trienoyl-CoA + H2O → 3(S),10(R)-OH-octadeca-6-trans-4,12-cis-trienoate + CoA + H+ | peroxisome | 3.1.2.2 | LOC100476252 or ACOT7 or LOC100478713 or ACOT6 or ACOT4 | 11673457
HMR_1287 | H+ + leukotriene E4 + NADPH + O2 → 20-hydroxy-LTE4 + H2O + NADP+ | peroxisome | 1.14.13.34 | - | 12054595
HMR_1288 | 20-hydroxy-LTE4 + NAD+ → 20-oxo-LTE4 + H+ + NADH | peroxisome | 1.1.1.1 | LOC100479522 or ADHFE1 or ADH5 or ADH4 | 12054595
HMR_1289 | 20-oxo-LTE4 + H2O + NAD+ → 20-COOH-LTE4 + 2 H+ + NADH | peroxisome | 1.2.1.3 | ALDH9A1 or ENSAMEG00000009317 or ALDH7A1 or ALDH2 or ALDH1B1 or ENSAMEG00000025961 or ENSAMEG00000030745 | 12054595
HMR_1290 | 20-COOH-LTE4-CoA + AMP + PPi ⇌ 20-COOH-LTE4 + ATP + CoA | peroxisome | 6.2.1.3 | LOC100473059 or ACSL3 or ACSL1 or SLC27A2 or ACSBG1 or ACSL5 or MEIKIN or ACSL6 or ACSL4 | 9784915
HMR_1291 | 20-COOH-LTE4-CoA + O2 → (18E)-20-oxo-20-CoA-LTE4 + H2O2 | peroxisome | 1.3.3.6 | ACOX1 or ACOX3 | 12054595
HMR_1292 | (18E)-20-oxo-20-CoA-LTE4 + H2O → 18(R)-hydroxy-20-oxo-20-CoA-LTE4 | peroxisome | 4.2.1.17 | HADHA and ECI2 and EHHADH and ECI1 | 12054595
HMR_1293 | 18(R)-hydroxy-20-oxo-20-CoA-LTE4 + NAD+ → 20-COOH-18-oxo-LTE4-CoA + H+ + NADH | peroxisome | 1.1.1.35, 1.1.1.211 | HSD17B4 and EHHADH and ACAA1 | 12054595
HMR_1294 | 20-COOH-18-oxo-LTE4-CoA + CoA → acetyl-CoA + omega-COOH-dinor-LTE4-CoA | peroxisome | 2.3.1.16 | MYO5B and ACAA1 | 12054595
HMR_1295 | 18-COOH-LTE4 + CoA + H+ ⇌ H2O + omega-COOH-dinor-LTE4-CoA | peroxisome | 3.1.2.2 | LOC100476252 or ACOT7 or LOC100478713 or ACOT6 or ACOT4 | 11673457
HMR_1296 | O2 + omega-COOH-dinor-LTE4-CoA → 18-COOH-(16E)-dinor-LTE5-CoA + H2O2 | peroxisome | 1.3.3.6 | ACOX1 or ACOX2 or ACOX3 or ACAA1 | 12054595
HMR_1297 | 18-COOH-(15E)-dinor-LTE4-CoA + NADP+ ⇌ 18-COOH-(16E)-dinor-LTE5-CoA + H+ + NADPH | peroxisome | 1.3.1.34 | ENSAMEG00000007089 or DECR1 | 12054595
HMR_1298 | 16e-18-oxo-18-CoA-dinor-LTE4 ⇌ 18-COOH-(15E)-dinor-LTE4-CoA | peroxisome | 5.3.3.8 | HADHA and ECI2 and EHHADH and ECI1 | 12054595
HMR_1299 | 16e-18-oxo-18-CoA-dinor-LTE4 + H2O → 16(S)-hydroxy-18-oxo-18-CoA-LTE4 | peroxisome | 4.2.1.17 | HADHA and ECI2 and EHHADH and ECI1 | 12054595
HMR_1300 | 16(S)-hydroxy-18-oxo-18-CoA-LTE4 + NAD+ → 16,18-oxo-18-CoA-dinor-LTE4 + H+ + NADH | peroxisome | 1.1.1.35, 1.1.1.211 | HSD17B4 and EHHADH and ACAA1 | 12054595
HMR_1301 | 16e-18-oxo-18-CoA-dinor-LTE4 + CoA + H2O → acetyl-CoA + 5 H+ + omega-COOH-tetranor-LTE3-CoA | peroxisome | 2.3.1.16 | MYO5B and ACAA1 | -
HMR_1302 | H+ + H2O + omega-COOH-tetranor-LTE3-CoA → CoA + omega-COOH-tetranor-LTE3 | peroxisome | 3.1.2.27, 2.3.1.65 | LOC100476252 or ENSAMEG00000012572 | -
HMR_1303 | 3 H+ + O2 + omega-COOH-tetranor-LTE3-CoA → (13E)-tetranor-16-oxo-16-CoA-LTE4 + H2O2 | peroxisome | 1.3.3.6 | ACOX1 or ACOX3 | -
HMR_1304 | (13E)-tetranor-16-oxo-16-CoA-LTE4 + H2O → (13E)-tetranor-16-carboxy-LTE4 + CoA + H+ | peroxisome | 3.1.2.2 | LOC100476252 or ACOT7 or LOC100478713 or ACOT6 or ACOT4 | 11673457

Subsystem: Leukotriene metabolism